Organism: Manihot esculenta
Source: MapMan bin assignment (MapMan store resource 540)

Genes assigned to this bin (7):
LOC110628126, LOC110601904, LOC110618744, LOC110615970, manes.s034500, LOC110629955, LOC110609784

MapMan bin: Protein modification > phosphorylation > TKL protein kinase superfamily > LRR-X protein kinase families > protein kinase (LRR-Xa)
Identifier: 18.4.1.10.1
Parent bin: Protein modification > phosphorylation > TKL protein kinase superfamily > LRR-X protein kinase families
